Peptidoglycan biosynthesis in Azotobacter chroococcum NCIMB 8003

Class: Cell wall biogenesis. Proteins placed by automatic annotation (unreviewed entries).

Member: D-alanine--D-alanine ligase (EC 6.3.2.4). Genes: ddl (Achr_29380, A0A0C4WUW7)
  2 D-alanine + ATP = D-alanyl-D-alanine + ADP + phosphate + H(+) [RHEA:11224]
Member: UDP-N-acetylmuramate dehydrogenase (EC 1.3.1.98). Genes: murB (Achr_28040, A0A0C4WNT4)
  UDP-N-acetyl-alpha-D-muramate + NADP(+) = UDP-N-acetyl-3-O-(1-carboxyvinyl)-alpha-D-glucosamine + NADPH + H(+) [RHEA:12248]
Member: glutamate racemase (EC 5.1.1.3). Genes: murI (Achr_9040, A0A0C4WK58)
  L-glutamate = D-glutamate [RHEA:12813]
Member: UDP-N-acetylmuramoyl-L-alanine--D-glutamate ligase (EC 6.3.2.9). Genes: murD (Achr_29420, A0A0C4WP37)
  UDP-N-acetyl-alpha-D-muramoyl-L-alanine + D-glutamate + ATP = UDP-N-acetyl-alpha-D-muramoyl-L-alanyl-D-glutamate + ADP + phosphate + H(+) [RHEA:16429]
Member: UDP-N-acetylglucosamine 1-carboxyvinyltransferase (EC 2.5.1.7). Genes: murA (Achr_29770, A0A0C4WS15)
  phosphoenolpyruvate + UDP-N-acetyl-alpha-D-glucosamine = UDP-N-acetyl-3-O-(1-carboxyvinyl)-alpha-D-glucosamine + phosphate [RHEA:18681]
Member: UDP-N-acetylmuramate--L-alanine ligase (EC 6.3.2.8). Genes: murC (Achr_29390, A0A0C4WIU7)
  UDP-N-acetyl-alpha-D-muramate + L-alanine + ATP = UDP-N-acetyl-alpha-D-muramoyl-L-alanine + ADP + phosphate + H(+) [RHEA:23372]
Member: UDP-N-acetylmuramoyl-L-alanyl-D-glutamate--2,6-diaminopimelate ligase (EC 6.3.2.13). Genes: murE (Achr_29450, A0A0C4WP35)
  UDP-N-acetyl-alpha-D-muramoyl-L-alanyl-D-glutamate + meso-2,6-diaminopimelate + ATP = UDP-N-acetyl-alpha-D-muramoyl-L-alanyl-gamma-D-glutamyl-meso-2,6-diaminopimelate + ADP + phosphate + H(+) [RHEA:23676]
Member: peptidoglycan glycosyltransferase (EC 2.4.99.28). Genes: ponA (Achr_6590, A0A0C4WGM2), rodA (Achr_33010, A0A0C4WJI3), mrcB (Achr_8120, A0A0C4WK15), mtgA (Achr_38570, A0A0C4WKE5), ftsW (Achr_29410, A0A0C4WRY8)
  [GlcNAc-(1->4)-Mur2Ac(oyl-L-Ala-gamma-D-Glu-L-Lys-D-Ala-D-Ala)](n)-di-trans,octa-cis-undecaprenyl diphosphate + beta-D-GlcNAc-(1->4)-Mur2Ac(oyl-L-Ala-gamma-D-Glu-L-Lys-D-Ala-D-Ala)-di-trans,octa-cis-undecaprenyl diphosphate = [GlcNAc-(1->4)-Mur2Ac(oyl-L-Ala-gamma-D-Glu-L-Lys-D-Ala-D-Ala)](n+1)-di-trans,octa-cis-undecaprenyl diphosphate + di-trans,octa-cis-undecaprenyl diphosphate + H(+) [RHEA:23708]
Member: UDP-N-acetylmuramoyl-tripeptide--D-alanyl-D-alanine ligase (EC 6.3.2.10). Genes: murF (Achr_29440, A0A0C4WIV0)
  D-alanyl-D-alanine + UDP-N-acetyl-alpha-D-muramoyl-L-alanyl-gamma-D-glutamyl-meso-2,6-diaminopimelate + ATP = UDP-N-acetyl-alpha-D-muramoyl-L-alanyl-gamma-D-glutamyl-meso-2,6-diaminopimeloyl-D-alanyl-D-alanine + ADP + phosphate + H(+) [RHEA:28374]
Member: phospho-N-acetylmuramoyl-pentapeptide-transferase (EC 2.7.8.13). Genes: mraY (Achr_29430, A0A0C4WUX0)
  UDP-N-acetyl-alpha-D-muramoyl-L-alanyl-gamma-D-glutamyl-meso-2,6-diaminopimeloyl-D-alanyl-D-alanine + di-trans,octa-cis-undecaprenyl phosphate = di-trans,octa-cis-undecaprenyl diphospho-N-acetyl-alpha-D-muramoyl-L-alanyl-D-glutamyl-meso-2,6-diaminopimeloyl-D-alanyl-D-alanine + UMP [RHEA:28386]
Member: undecaprenyldiphospho-muramoylpentapeptide beta-N-acetylglucosaminyltransferase (EC 2.4.1.227). Genes: murG (Achr_29400, A0A0C4WP31)
  di-trans,octa-cis-undecaprenyl diphospho-N-acetyl-alpha-D-muramoyl-L-alanyl-D-glutamyl-meso-2,6-diaminopimeloyl-D-alanyl-D-alanine + UDP-N-acetyl-alpha-D-glucosamine = di-trans,octa-cis-undecaprenyl diphospho-[N-acetyl-alpha-D-glucosaminyl-(1->4)]-N-acetyl-alpha-D-muramoyl-L-alanyl-D-glutamyl-meso-2,6-diaminopimeloyl-D-alanyl-D-alanine + UDP + H(+) [RHEA:31227]
Other members. Genes: Achr_23460 (A0A0C4WIC6), Achr_28310 (A0A0C4WIQ5), Achr_9270 (A0A0C4WJZ4), mviN (Achr_9670, A0A0C4WK24), Achr_10600 (A0A0C4WKE9), mrdA (Achr_33020, A0A0C4WQ13), ftsI (Achr_29460, A0A0C4WRZ1), dacA (Achr_32980, A0A0C4WSZ8)
